Propanoate metabolism in Streptococcus massiliensis DSM 18628
Subsystem of AGORA2 Streptococcus massiliensis DSM 18628, a genome-scale metabolic model of Streptococcus massiliensis DSM 18628, version 2.01. It holds 3 reactions and 6 genes.

reaction | equation | compartment | EC | gene rule | PMID
OBTFL: 2-Oxobutanoate formate lyase | 2-Oxobutanoate + CoA → Formate + Propanoyl-CoA | cytosol | 2.3.1.54 | A3I3_RS0108095 or A3I3_RS0107795 or A3I3_RS0105010 | -
PTA2: Phosphate acetyltransferase | phosphate + Propanoyl-CoA → CoA + Propanoyl phosphate | cytosol | 2.3.1.8 | A3I3_RS0102800 | -
PPAKr: Propionate kinase | ADP + Propanoyl phosphate ⇌ ATP + Propionate | cytosol | 2.7.2.1 | A3I3_RS0103635 or A3I3_RS0104355 | -